Regulon: Zpz_sc01442.1.g00030.1.sm.mkhc targets
Species: Zoysia pacifica
Database: PlantRegMap

Genes with the motif in their promoter (857):
Zpz_sc01744.1.g00120.1.am.mk, Zpz_sc00536.1.g00020.1.am.mk, Zpz_sc00117.1.g00320.1.am.mk, Zpz_sc00462.1.g00070.1.am.mkhc, Zpz_sc00053.1.g00130.1.sm.mkhc, Zpz_sc00046.1.g00770.1.sm.mkhc, Zpz_sc00068.1.g00290.1.am.mk, Zpz_sc00975.1.g00060.1.sm.mkhc, Zpz_sc01406.1.g00070.1.am.mk, Zpz_sc02537.1.g00040.1.am.mk, Zpz_sc00172.1.g00520.1.sm.mk, Zpz_sc00893.1.g00150.1.am.mk, Zpz_sc02860.1.g00110.1.sm.mk, Zpz_sc00004.1.g01530.1.sm.mk, Zpz_sc03004.1.g00070.1.am.mk, Zpz_sc02072.1.g00060.1.sm.mkhc, Zpz_sc00028.1.g00190.1.am.mk, Zpz_sc01618.1.g00170.1.sm.mkhc, Zpz_sc03256.1.g00010.1.am.mk, Zpz_sc06273.1.g00020.1.am.mk, Zpz_sc00772.1.g00160.1.sm.mkhc, Zpz_sc01305.1.g00200.1.am.mk, Zpz_sc02508.1.g00130.1.am.mkhc, Zpz_sc00399.1.g00300.1.am.mk, Zpz_sc00282.1.g00450.1.am.mkhc,
Zpz_sc00635.1.g00050.1.am.mk, Zpz_sc00585.1.g00130.1.sm.mkhc, Zpz_sc00410.1.g00150.1.sm.mk, Zpz_sc00263.1.g00080.1.es.mkhc, Zpz_sc01748.1.g00200.1.am.mk, Zpz_sc00077.1.g00780.1.am.mk, Zpz_sc00165.1.g00520.1.am.mk, Zpz_sc00039.1.g00930.1.am.mk, Zpz_sc01314.1.g00070.1.am.mk, Zpz_sc00087.1.g00250.1.es.mkhc, Zpz_sc01413.1.g00100.1.sm.mk, Zpz_sc04931.1.g00030.1.am.mk, Zpz_sc01891.1.g00070.1.am.mk, Zpz_sc00962.1.g00090.1.sm.mk, Zpz_sc00903.1.g00210.1.sm.mk, Zpz_sc02633.1.g00110.1.sm.mkhc, Zpz_sc01716.1.g00070.1.am.mk, Zpz_sc00585.1.g00250.1.sm.mkhc, Zpz_sc00478.1.g00130.1.am.mk, Zpz_sc02910.1.g00020.1.am.mk, Zpz_sc01226.1.g00120.1.am.mk, Zpz_sc01621.1.g00020.1.sm.mk, Zpz_sc00007.1.g00770.1.sm.mk, Zpz_sc00791.1.g00040.1.es.mkhc, Zpz_sc02681.1.g00100.1.am.mk,
Zpz_sc00171.1.g00370.1.sm.mk, Zpz_sc01680.1.g00170.1.sm.mk, Zpz_sc00375.1.g00340.1.am.mk, Zpz_sc00240.1.g00190.1.am.mk, Zpz_sc01046.1.g00020.1.am.mk, Zpz_sc00037.1.g00270.1.sm.mk, Zpz_sc04311.1.g00070.1.sm.mkhc, Zpz_sc00334.1.g00370.1.sm.mkhc, Zpz_sc02013.1.g00060.1.am.mk, Zpz_sc04056.1.g00010.1.am.mk, Zpz_sc01458.1.g00060.1.am.mk, Zpz_sc00070.1.g00140.1.am.mk, Zpz_sc00174.1.g00570.1.sm.mkhc, Zpz_sc02389.1.g00030.1.am.mk, Zpz_sc02699.1.g00040.1.am.mk, Zpz_sc04088.1.g00060.1.sm.mk, Zpz_sc00425.1.g00360.1.sm.mk, Zpz_sc03377.1.g00040.1.am.mk, Zpz_sc06563.1.g00010.1.am.mk, Zpz_sc00227.1.g00230.1.am.mkhc, Zpz_sc00592.1.g00060.1.sm.mk, Zpz_sc00903.1.g00190.1.sm.mk, Zpz_sc00142.1.g00680.1.am.mk, Zpz_sc04453.1.g00030.1.sm.mkhc, Zpz_sc00985.1.g00080.1.am.mk,
Zpz_sc04430.1.g00010.1.am.mk, Zpz_sc01205.1.g00040.1.sm.mkhc, Zpz_sc01315.1.g00030.1.am.mk, Zpz_sc00117.1.g00610.1.sm.mk, Zpz_sc00714.1.g00080.1.am.mk, Zpz_sc00873.1.g00110.1.am.mk, Zpz_sc03691.1.g00020.1.am.mk, Zpz_sc00188.1.g00380.1.am.mk, Zpz_sc03696.1.g00030.1.sm.mk, Zpz_sc00103.1.g00540.1.am.mkhc, Zpz_sc02197.1.g00100.1.sm.mk, Zpz_sc00169.1.g00120.1.sm.mkhc, Zpz_sc00491.1.g00390.1.sm.mkhc, Zpz_sc03097.1.g00030.1.am.mk, Zpz_sc00822.1.g00030.1.sm.mkhc, Zpz_sc00739.1.g00160.1.sm.mk, Zpz_sc01610.1.g00210.1.am.mk, Zpz_sc03052.1.g00020.1.sm.mkhc, Zpz_sc01370.1.g00120.1.am.mk, Zpz_sc06043.1.g00010.1.am.mk, Zpz_sc02211.1.g00060.1.sm.mk, Zpz_sc02679.1.g00080.1.am.mk, Zpz_sc02883.1.g00060.1.am.mk, Zpz_sc01994.1.g00090.1.am.mkhc, Zpz_sc02209.1.g00030.1.am.mk,
Zpz_sc00327.1.g00100.1.am.mk, Zpz_sc00075.1.g00150.1.am.mk, Zpz_sc00760.1.g00060.1.sm.mkhc, Zpz_sc00703.1.g00290.1.es.mkhc, Zpz_sc04633.1.g00060.1.am.mk, Zpz_sc04407.1.g00020.1.am.mk, Zpz_sc02911.1.g00060.1.sm.mk, Zpz_sc00209.1.g00150.1.am.mk, Zpz_sc01195.1.g00070.1.am.mk, Zpz_sc02109.1.g00090.1.am.mk, Zpz_sc04413.1.g00020.1.am.mk, Zpz_sc01852.1.g00050.1.am.mkhc, Zpz_sc01182.1.g00070.1.am.mk, Zpz_sc01999.1.g00040.1.sm.mkhc, Zpz_sc01692.1.g00070.1.am.mk, Zpz_sc02557.1.g00060.1.am.mk, Zpz_sc02964.1.g00100.1.sm.mkhc, Zpz_sc01304.1.g00130.1.am.mk, Zpz_sc02016.1.g00050.1.am.mk, Zpz_sc00759.1.g00030.1.sm.mk, Zpz_sc00696.1.g00120.1.sm.mk, Zpz_sc01228.1.g00180.1.sm.mk, Zpz_sc00006.1.g00470.1.am.mkhc, Zpz_sc00043.1.g00090.1.am.mk, Zpz_sc05201.1.g00020.1.sm.mkhc,
Zpz_sc02162.1.g00010.1.sm.mk, Zpz_sc00393.1.g00230.1.am.mk, Zpz_sc03447.1.g00030.1.am.mk, Zpz_sc00143.1.g00340.1.am.mk, Zpz_sc00026.1.g00900.1.sm.mkhc, Zpz_sc01296.1.g00060.1.sm.mkhc, Zpz_sc03609.1.g00010.1.am.mk, Zpz_sc00604.1.g00100.1.am.mk, Zpz_sc00618.1.g00060.1.am.mk, Zpz_sc00255.1.g00030.1.sm.mkhc, Zpz_sc01753.1.g00070.1.sm.mk, Zpz_sc03547.1.g00010.1.sm.mk, Zpz_sc06271.1.g00010.1.am.mk, Zpz_sc00784.1.g00070.1.sm.mk, Zpz_sc00311.1.g00500.1.am.mk, Zpz_sc02549.1.g00040.1.am.mk, Zpz_sc05290.1.g00010.1.am.mk, Zpz_sc01529.1.g00020.1.am.mk, Zpz_sc00211.1.g00090.1.am.mk, Zpz_sc00781.1.g00140.1.am.mk, Zpz_sc02101.1.g00060.1.am.mk, Zpz_sc01077.1.g00030.1.am.mk, Zpz_sc00254.1.g00100.1.am.mk, Zpz_sc02588.1.g00050.1.sm.mkhc, Zpz_sc00055.1.g00550.1.sm.mk,
Zpz_sc01113.1.g00070.1.sm.mkhc, Zpz_sc00845.1.g00220.1.sm.mkhc, Zpz_sc01486.1.g00060.1.am.mk, Zpz_sc00534.1.g00110.1.am.mk, Zpz_sc00554.1.g00140.1.am.mk, Zpz_sc00556.1.g00040.1.sm.mkhc, Zpz_sc01217.1.g00040.1.sm.mkhc, Zpz_sc04251.1.g00010.1.sm.mk, Zpz_sc00030.1.g01030.1.sm.mkhc, Zpz_sc00002.1.g01820.1.sm.mk, Zpz_sc02289.1.g00010.1.am.mk, Zpz_sc00008.1.g00090.1.sm.mk, Zpz_sc00096.1.g00180.1.sm.mk, Zpz_sc00812.1.g00210.1.am.mk, Zpz_sc01445.1.g00120.1.am.mk, Zpz_sc01024.1.g00050.1.sm.mk, Zpz_sc02343.1.g00020.1.am.mk, Zpz_sc00110.1.g00320.1.am.mk, Zpz_sc02116.1.g00040.1.am.mk, Zpz_sc00306.1.g00120.1.am.mk, Zpz_sc00875.1.g00260.1.am.mk, Zpz_sc01747.1.g00060.1.sm.mk, Zpz_sc00727.1.g00140.1.am.mk, Zpz_sc02118.1.g00180.1.am.mk, Zpz_sc01189.1.g00070.1.sm.mk,
Zpz_sc02725.1.g00110.1.sm.mkhc, Zpz_sc00603.1.g00100.1.am.mk, Zpz_sc01467.1.g00010.1.sm.mkhc, Zpz_sc00008.1.g00510.1.am.mk, Zpz_sc00097.1.g00500.1.sm.mkhc, Zpz_sc03580.1.g00060.1.es.mkhc, Zpz_sc01145.1.g00250.1.am.mk, Zpz_sc01484.1.g00150.1.sm.mk, Zpz_sc03095.1.g00010.1.am.mk, Zpz_sc02598.1.g00100.1.am.mk, Zpz_sc00375.1.g00350.1.am.mk, Zpz_sc03881.1.g00020.1.am.mkhc, Zpz_sc00150.1.g00020.1.am.mkhc, Zpz_sc00069.1.g00670.1.am.mkhc, Zpz_sc00352.1.g00040.1.am.mk, Zpz_sc03292.1.g00030.1.es.mkhc, Zpz_sc00932.1.g00210.1.am.mk, Zpz_sc00499.1.g00020.1.sm.mk, Zpz_sc00495.1.g00380.1.am.mk, Zpz_sc03855.1.g00040.1.sm.mkhc, Zpz_sc01540.1.g00080.1.am.mk, Zpz_sc01207.1.g00060.1.sm.mk, Zpz_sc00518.1.g00270.1.am.mk, Zpz_sc02015.1.g00050.1.sm.mk, Zpz_sc04163.1.g00060.1.sm.mk,
Zpz_sc01681.1.g00190.1.sm.mk, Zpz_sc01694.1.g00190.1.am.mk, Zpz_sc01590.1.g00030.1.am.mkhc, Zpz_sc02936.1.g00070.1.am.mk, Zpz_sc00055.1.g00210.1.am.mk, Zpz_sc00661.1.g00080.1.sm.mkhc, Zpz_sc00969.1.g00080.1.am.mk, Zpz_sc00235.1.g00040.1.sm.mk, Zpz_sc00551.1.g00120.1.sm.mkhc, Zpz_sc00669.1.g00040.1.am.mk, Zpz_sc01479.1.g00170.1.am.mkhc, Zpz_sc00974.1.g00020.1.am.mk, Zpz_sc00865.1.g00180.1.am.mk, Zpz_sc00007.1.g01820.1.am.mk, Zpz_sc00050.1.g01010.1.am.mk, Zpz_sc00236.1.g00290.1.am.mk, Zpz_sc00103.1.g00740.1.am.mk, Zpz_sc03069.1.g00040.1.am.mk, Zpz_sc02996.1.g00070.1.am.mkhc, Zpz_sc02734.1.g00090.1.am.mk, Zpz_sc00518.1.g00060.1.sm.mkhc, Zpz_sc02998.1.g00030.1.am.mk, Zpz_sc02427.1.g00050.1.sm.mk, Zpz_sc02514.1.g00030.1.am.mk, Zpz_sc01944.1.g00080.1.am.mk,
Zpz_sc00026.1.g00590.1.sm.mk, Zpz_sc00459.1.g00430.1.sm.mk, Zpz_sc00301.1.g00330.1.sm.mkhc, Zpz_sc01180.1.g00010.1.am.mk, Zpz_sc00160.1.g00400.1.sm.mk, Zpz_sc02363.1.g00070.1.am.mk, Zpz_sc00503.1.g00010.1.am.mk, Zpz_sc00091.1.g00680.1.am.mk, Zpz_sc03698.1.g00080.1.am.mk, Zpz_sc01325.1.g00050.1.sm.mk, Zpz_sc01044.1.g00030.1.am.mk, Zpz_sc03018.1.g00110.1.sm.mkhc, Zpz_sc00223.1.g00200.1.am.mk, Zpz_sc04504.1.g00010.1.am.mk, Zpz_sc00592.1.g00310.1.am.mk, Zpz_sc04650.1.g00030.1.am.mk, Zpz_sc02948.1.g00010.1.am.mk, Zpz_sc05623.1.g00020.1.sm.mk, Zpz_sc01849.1.g00050.1.am.mk, Zpz_sc01581.1.g00140.1.sm.mkhc, Zpz_sc00459.1.g00010.1.am.mk, Zpz_sc00229.1.g00160.1.am.mk, Zpz_sc00943.1.g00120.1.am.mk, Zpz_sc02897.1.g00040.1.sm.mkhc, Zpz_sc02001.1.g00040.1.am.mkhc,
Zpz_sc00509.1.g00140.1.am.mk, Zpz_sc02932.1.g00090.1.sm.mkhc, Zpz_sc01872.1.g00110.1.sm.mk, Zpz_sc00003.1.g00830.1.sm.mk, Zpz_sc00587.1.g00070.1.am.mk, Zpz_sc01271.1.g00120.1.am.mk, Zpz_sc00259.1.g00080.1.sm.mk, Zpz_sc00721.1.g00020.1.sm.mk, Zpz_sc00112.1.g00060.1.am.mk, Zpz_sc00797.1.g00240.1.am.mk, Zpz_sc03627.1.g00030.1.am.mkhc, Zpz_sc01699.1.g00050.1.am.mk, Zpz_sc02258.1.g00030.1.am.mk, Zpz_sc04093.1.g00010.1.am.mkhc, Zpz_sc00344.1.g00080.1.am.mkhc, Zpz_sc03102.1.g00010.1.am.mk, Zpz_sc00772.1.g00200.1.sm.mk, Zpz_sc00927.1.g00230.1.am.mk, Zpz_sc00951.1.g00100.1.sm.mk, Zpz_sc00598.1.g00170.1.sm.mk, Zpz_sc00839.1.g00130.1.sm.mkhc, Zpz_sc00739.1.g00140.1.am.mk, Zpz_sc00329.1.g00230.1.am.mk, Zpz_sc00226.1.g00050.1.am.mk, Zpz_sc00812.1.g00100.1.sm.mkhc,
Zpz_sc01682.1.g00010.1.sm.mkhc, Zpz_sc02232.1.g00060.1.am.mk, Zpz_sc01390.1.g00070.1.am.mk, Zpz_sc04358.1.g00010.1.am.mk, Zpz_sc01245.1.g00190.1.am.mk, Zpz_sc01744.1.g00020.1.sm.mkhc, Zpz_sc00995.1.g00200.1.sm.mk, Zpz_sc00236.1.g00210.1.am.mk, Zpz_sc00517.1.g00180.1.am.mk, Zpz_sc00539.1.g00010.1.sm.mk, Zpz_sc02928.1.g00050.1.am.mk, Zpz_sc02349.1.g00130.1.sm.mk, Zpz_sc01164.1.g00180.1.am.mk, Zpz_sc00882.1.g00020.1.sm.mk, Zpz_sc01866.1.g00070.1.am.mk, Zpz_sc00060.1.g00140.1.am.mk, Zpz_sc04816.1.g00010.1.sm.mk, Zpz_sc00120.1.g00740.1.am.mk, Zpz_sc03150.1.g00050.1.am.mk, Zpz_sc00692.1.g00010.1.sm.mkhc, Zpz_sc01864.1.g00040.1.sm.mkhc, Zpz_sc02516.1.g00020.1.sm.mkhc, Zpz_sc01433.1.g00020.1.am.mkhc, Zpz_sc01162.1.g00040.1.sm.mk, Zpz_sc00523.1.g00160.1.sm.mkhc,
Zpz_sc02020.1.g00050.1.sm.mk, Zpz_sc01229.1.g00230.1.am.mk, Zpz_sc00765.1.g00130.1.am.mk, Zpz_sc02512.1.g00040.1.am.mk, Zpz_sc00074.1.g00590.1.sm.mkhc, Zpz_sc00428.1.g00060.1.am.mk, Zpz_sc01179.1.g00090.1.am.mk, Zpz_sc00966.1.g00240.1.am.mkhc, Zpz_sc02602.1.g00030.1.am.mk, Zpz_sc00667.1.g00200.1.am.mk, Zpz_sc02686.1.g00100.1.am.mk, Zpz_sc02336.1.g00050.1.am.mk, Zpz_sc00226.1.g00040.1.am.mk, Zpz_sc00412.1.g00300.1.sm.mk, Zpz_sc00008.1.g00760.1.am.mk, Zpz_sc00040.1.g00480.1.am.mk, Zpz_sc00970.1.g00200.1.am.mk, Zpz_sc01607.1.g00180.1.sm.mk, Zpz_sc00237.1.g00580.1.am.mk, Zpz_sc00026.1.g00190.1.sm.mk, Zpz_sc02730.1.g00090.1.am.mk, Zpz_sc04145.1.g00050.1.am.mk, Zpz_sc00932.1.g00220.1.am.mk, Zpz_sc03618.1.g00040.1.am.mk, Zpz_sc02084.1.g00130.1.am.mk,
Zpz_sc03363.1.g00050.1.sm.mk, Zpz_sc00848.1.g00010.1.sm.mk, Zpz_sc00530.1.g00260.1.sm.mk, Zpz_sc00041.1.g00050.1.sm.mk, Zpz_sc00657.1.g00250.1.es.mkhc, Zpz_sc00210.1.g00200.1.am.mk, Zpz_sc01616.1.g00030.1.am.mk, Zpz_sc00008.1.g00080.1.am.mkhc, Zpz_sc01455.1.g00120.1.sm.mk, Zpz_sc00012.1.g00130.1.am.mk, Zpz_sc05434.1.g00010.1.sm.mkhc, Zpz_sc00644.1.g00150.1.sm.mk, Zpz_sc02488.1.g00080.1.am.mk, Zpz_sc01485.1.g00030.1.am.mk, Zpz_sc00467.1.g00020.1.es.mkhc, Zpz_sc00772.1.g00280.1.am.mk, Zpz_sc00897.1.g00110.1.sm.mkhc, Zpz_sc01225.1.g00180.1.am.mk, Zpz_sc02932.1.g00100.1.sm.mk, Zpz_sc03830.1.g00040.1.sm.mkhc, Zpz_sc04269.1.g00010.1.am.mk, Zpz_sc00703.1.g00260.1.am.mk, Zpz_sc03363.1.g00040.1.am.mk, Zpz_sc00076.1.g00020.1.am.mk, Zpz_sc00645.1.g00150.1.am.mk,
Zpz_sc01167.1.g00150.1.am.mk, Zpz_sc00033.1.g00420.1.sm.mk, Zpz_sc01881.1.g00040.1.am.mk, Zpz_sc00119.1.g00110.1.sm.mkhc, Zpz_sc00535.1.g00340.1.am.mk, Zpz_sc00014.1.g00380.1.sm.mk, Zpz_sc00169.1.g00420.1.am.mkhc, Zpz_sc01057.1.g00120.1.sm.mk, Zpz_sc00659.1.g00080.1.sm.mk, Zpz_sc01216.1.g00020.1.am.mk, Zpz_sc00935.1.g00150.1.am.mk, Zpz_sc00491.1.g00050.1.sm.mkhc, Zpz_sc00620.1.g00030.1.am.mk, Zpz_sc00043.1.g00200.1.am.mk, Zpz_sc01270.1.g00060.1.sm.mk, Zpz_sc01113.1.g00130.1.am.mk, Zpz_sc02949.1.g00070.1.am.mk, Zpz_sc00825.1.g00040.1.am.mk, Zpz_sc00175.1.g00650.1.sm.mk, Zpz_sc01024.1.g00060.1.sm.mkhc, Zpz_sc00586.1.g00140.1.es.mkhc, Zpz_sc04281.1.g00040.1.am.mk, Zpz_sc01271.1.g00190.1.am.mk, Zpz_sc00285.1.g00190.1.am.mk, Zpz_sc01905.1.g00010.1.am.mk,
Zpz_sc00017.1.g00300.1.sm.mkhc, Zpz_sc00951.1.g00110.1.sm.mk, Zpz_sc03767.1.g00040.1.am.mkhc, Zpz_sc00336.1.g00200.1.sm.mk, Zpz_sc01101.1.g00090.1.sm.mk, Zpz_sc02948.1.g00040.1.am.mk, Zpz_sc00212.1.g00070.1.sm.mk, Zpz_sc01148.1.g00050.1.am.mk, Zpz_sc00221.1.g00300.1.sm.mkhc, Zpz_sc00829.1.g00080.1.am.mk, Zpz_sc00733.1.g00200.1.am.mk, Zpz_sc02356.1.g00050.1.sm.mkhc, Zpz_sc03001.1.g00010.1.am.mk, Zpz_sc00586.1.g00180.1.sm.mkhc, Zpz_sc01701.1.g00080.1.am.mk, Zpz_sc03812.1.g00010.1.am.mk, Zpz_sc02235.1.g00120.1.sm.mkhc, Zpz_sc00097.1.g00780.1.sm.mkhc, Zpz_sc00797.1.g00180.1.am.mk, Zpz_sc01135.1.g00010.1.sm.mkhc, Zpz_sc00619.1.g00080.1.am.mk, Zpz_sc00111.1.g00250.1.sm.mkhc, Zpz_sc00628.1.g00100.1.sm.mkhc, Zpz_sc00173.1.g00080.1.am.mk, Zpz_sc00659.1.g00240.1.sm.mkhc,
Zpz_sc02900.1.g00030.1.am.mk, Zpz_sc01847.1.g00130.1.sm.mkhc, Zpz_sc01437.1.g00150.1.am.mk, Zpz_sc03030.1.g00050.1.sm.mkhc, Zpz_sc01411.1.g00220.1.am.mk, Zpz_sc02449.1.g00010.1.am.mk, Zpz_sc03225.1.g00030.1.am.mk, Zpz_sc02764.1.g00070.1.sm.mk, Zpz_sc01546.1.g00010.1.am.mk, Zpz_sc03627.1.g00020.1.sm.mkhc, Zpz_sc01375.1.g00090.1.am.mk, Zpz_sc00127.1.g00660.1.am.mk, Zpz_sc00052.1.g00020.1.sm.mk, Zpz_sc00142.1.g00510.1.sm.mk, Zpz_sc04378.1.g00020.1.sm.mkhc, Zpz_sc00458.1.g00010.1.am.mk, Zpz_sc00055.1.g00220.1.am.mk, Zpz_sc00659.1.g00250.1.sm.mk, Zpz_sc00314.1.g00350.1.sm.mk, Zpz_sc01047.1.g00060.1.sm.mkhc, Zpz_sc00266.1.g00390.1.am.mk, Zpz_sc01616.1.g00020.1.sm.mk, Zpz_sc00774.1.g00030.1.am.mkhc, Zpz_sc00016.1.g00700.1.am.mk, Zpz_sc01126.1.g00010.1.am.mk,
Zpz_sc02118.1.g00090.1.sm.mkhc, Zpz_sc01101.1.g00080.1.sm.mk, Zpz_sc00391.1.g00060.1.am.mk, Zpz_sc00370.1.g00210.1.sm.mk, Zpz_sc00591.1.g00260.1.sm.mkhc, Zpz_sc00845.1.g00210.1.am.mk, Zpz_sc01330.1.g00200.1.am.mk, Zpz_sc03114.1.g00060.1.am.mk, Zpz_sc00132.1.g00080.1.am.mk, Zpz_sc00300.1.g00270.1.sm.mk, Zpz_sc02557.1.g00050.1.am.mk, Zpz_sc00260.1.g00230.1.am.mk, Zpz_sc01611.1.g00120.1.am.mk, Zpz_sc00311.1.g00170.1.sm.mkhc, Zpz_sc01085.1.g00220.1.am.mk, Zpz_sc02307.1.g00080.1.sm.mk, Zpz_sc02937.1.g00100.1.sm.mkhc, Zpz_sc01021.1.g00030.1.am.mk, Zpz_sc03208.1.g00060.1.sm.mk, Zpz_sc00380.1.g00050.1.am.mkhc, Zpz_sc01623.1.g00080.1.am.mkhc, Zpz_sc00007.1.g01180.1.am.mk, Zpz_sc01485.1.g00140.1.am.mk, Zpz_sc03547.1.g00020.1.am.mk, Zpz_sc01315.1.g00170.1.am.mk,
Zpz_sc00006.1.g00110.1.am.mk, Zpz_sc01718.1.g00100.1.am.mk, Zpz_sc04372.1.g00030.1.am.mk, Zpz_sc02246.1.g00060.1.sm.mk, Zpz_sc04837.1.g00020.1.am.mk, Zpz_sc07153.1.g00010.1.am.mk, Zpz_sc06576.1.g00010.1.am.mk, Zpz_sc04703.1.g00040.1.sm.mk, Zpz_sc03800.1.g00010.1.sm.mk, Zpz_sc03254.1.g00050.1.am.mk, Zpz_sc00121.1.g00460.1.am.mk, Zpz_sc00579.1.g00150.1.sm.mkhc, Zpz_sc00626.1.g00150.1.am.mk, Zpz_sc01519.1.g00080.1.sm.mk, Zpz_sc00108.1.g00480.1.am.mk, Zpz_sc04807.1.g00010.1.am.mk, Zpz_sc01870.1.g00050.1.am.mk, Zpz_sc01250.1.g00060.1.sm.mk, Zpz_sc00653.1.g00220.1.sm.mkhc, Zpz_sc03577.1.g00060.1.am.mk, Zpz_sc00851.1.g00280.1.sm.mkhc, Zpz_sc03869.1.g00010.1.am.mk, Zpz_sc01372.1.g00050.1.sm.mkhc, Zpz_sc04227.1.g00030.1.am.mk, Zpz_sc01731.1.g00030.1.am.mk,
Zpz_sc00663.1.g00080.1.am.mkhc, Zpz_sc00137.1.g00120.1.sm.mk, Zpz_sc04347.1.g00010.1.am.mk, Zpz_sc01485.1.g00150.1.sm.mk, Zpz_sc03780.1.g00050.1.am.mk, Zpz_sc04577.1.g00050.1.am.mk, Zpz_sc00077.1.g00250.1.am.mk, Zpz_sc00040.1.g00640.1.sm.mkhc, Zpz_sc00636.1.g00250.1.sm.mkhc, Zpz_sc03882.1.g00020.1.am.mk, Zpz_sc00149.1.g00380.1.sm.mk, Zpz_sc02071.1.g00010.1.sm.mkhc, Zpz_sc01067.1.g00190.1.am.mk, Zpz_sc00043.1.g00280.1.es.mkhc, Zpz_sc01699.1.g00060.1.sm.mk, Zpz_sc04995.1.g00030.1.am.mk, Zpz_sc05163.1.g00020.1.am.mkhc, Zpz_sc00284.1.g00220.1.sm.mkhc, Zpz_sc00164.1.g00240.1.am.mkhc, Zpz_sc04244.1.g00030.1.am.mk, Zpz_sc01265.1.g00090.1.sm.mk, Zpz_sc02910.1.g00030.1.am.mk, Zpz_sc01774.1.g00030.1.sm.mk, Zpz_sc02080.1.g00070.1.am.mk, Zpz_sc00011.1.g00230.1.am.mk,
Zpz_sc01172.1.g00170.1.am.mk, Zpz_sc00403.1.g00390.1.am.mk, Zpz_sc00090.1.g00540.1.am.mk, Zpz_sc00121.1.g00130.1.am.mkhc, Zpz_sc00097.1.g00820.1.sm.mkhc, Zpz_sc02417.1.g00010.1.am.mk, Zpz_sc00521.1.g00150.1.sm.mk, Zpz_sc01843.1.g00020.1.am.mk, Zpz_sc03806.1.g00010.1.am.mk, Zpz_sc05571.1.g00010.1.am.mk, Zpz_sc00193.1.g00060.1.am.mk, Zpz_sc01535.1.g00130.1.am.mk, Zpz_sc02528.1.g00010.1.am.mk, Zpz_sc05015.1.g00020.1.am.mk, Zpz_sc01513.1.g00030.1.am.mk, Zpz_sc00036.1.g01000.1.am.mk, Zpz_sc00361.1.g00270.1.sm.mkhc, Zpz_sc00372.1.g00050.1.am.mk, Zpz_sc02745.1.g00020.1.sm.mk, Zpz_sc00235.1.g00050.1.sm.mkhc, Zpz_sc00346.1.g00170.1.sm.mkhc, Zpz_sc04387.1.g00010.1.am.mk, Zpz_sc00031.1.g00390.1.am.mk, Zpz_sc00127.1.g00650.1.sm.mk, Zpz_sc00137.1.g00100.1.am.mk,
Zpz_sc04533.1.g00020.1.sm.mk, Zpz_sc00531.1.g00060.1.am.mk, Zpz_sc06749.1.g00010.1.am.mk, Zpz_sc00659.1.g00090.1.am.mk, Zpz_sc00318.1.g00310.1.am.mk, Zpz_sc00096.1.g00090.1.am.mk, Zpz_sc03810.1.g00020.1.sm.mkhc, Zpz_sc02051.1.g00070.1.sm.mk, Zpz_sc03692.1.g00010.1.am.mk, Zpz_sc00978.1.g00150.1.sm.mk, Zpz_sc00029.1.g00620.1.sm.mkhc, Zpz_sc00144.1.g00230.1.am.mk, Zpz_sc01394.1.g00020.1.am.mk, Zpz_sc00459.1.g00280.1.am.mkhc, Zpz_sc01498.1.g00010.1.sm.mk, Zpz_sc00483.1.g00410.1.sm.mkhc, Zpz_sc02572.1.g00090.1.sm.mk, Zpz_sc00410.1.g00080.1.am.mk, Zpz_sc00509.1.g00160.1.sm.mkhc, Zpz_sc00088.1.g00050.1.sm.mk, Zpz_sc01707.1.g00230.1.sm.mk, Zpz_sc01249.1.g00110.1.sm.mkhc, Zpz_sc02013.1.g00050.1.sm.mk, Zpz_sc01217.1.g00060.1.am.mk, Zpz_sc00175.1.g00400.1.sm.mk,
Zpz_sc00534.1.g00220.1.am.mk, Zpz_sc02830.1.g00050.1.am.mk, Zpz_sc00341.1.g00260.1.sm.mk, Zpz_sc00705.1.g00020.1.am.mk, Zpz_sc00368.1.g00350.1.am.mkhc, Zpz_sc00356.1.g00360.1.am.mk, Zpz_sc03034.1.g00020.1.sm.mk, Zpz_sc03522.1.g00010.1.sm.mk, Zpz_sc00743.1.g00070.1.am.mk, Zpz_sc01158.1.g00050.1.sm.mk, Zpz_sc00288.1.g00270.1.am.mk, Zpz_sc02002.1.g00030.1.am.mk, Zpz_sc00050.1.g01000.1.sm.mk, Zpz_sc02946.1.g00090.1.am.mk, Zpz_sc00069.1.g00530.1.am.mk, Zpz_sc00259.1.g00070.1.am.mk, Zpz_sc00205.1.g00020.1.sm.mk, Zpz_sc00762.1.g00080.1.am.mk, Zpz_sc04810.1.g00020.1.am.mk, Zpz_sc00017.1.g00140.1.sm.mk, Zpz_sc00259.1.g00310.1.sm.mk, Zpz_sc05429.1.g00030.1.am.mk, Zpz_sc02902.1.g00030.1.am.mk, Zpz_sc02052.1.g00010.1.am.mk, Zpz_sc00742.1.g00050.1.am.mk,
Zpz_sc00096.1.g00190.1.sm.mk, Zpz_sc02324.1.g00100.1.am.mkhc, Zpz_sc01952.1.g00100.1.am.mk, Zpz_sc04277.1.g00010.1.am.mkhc, Zpz_sc03089.1.g00030.1.am.mk, Zpz_sc00505.1.g00040.1.am.mk, Zpz_sc00266.1.g00400.1.am.mk, Zpz_sc04453.1.g00010.1.sm.mk, Zpz_sc00319.1.g00090.1.am.mk, Zpz_sc00613.1.g00050.1.sm.mk, Zpz_sc01548.1.g00050.1.sm.mkhc, Zpz_sc04597.1.g00040.1.am.mk, Zpz_sc00228.1.g00100.1.am.mk, Zpz_sc00985.1.g00090.1.sm.mk, Zpz_sc05508.1.g00020.1.sm.mkhc, Zpz_sc00131.1.g00020.1.am.mk, Zpz_sc00219.1.g00270.1.am.mk, Zpz_sc01398.1.g00010.1.sm.mk, Zpz_sc00312.1.g00330.1.am.mk, Zpz_sc01088.1.g00240.1.sm.mk, Zpz_sc00234.1.g00010.1.am.mk, Zpz_sc02598.1.g00090.1.am.mk, Zpz_sc03018.1.g00120.1.sm.mk, Zpz_sc00303.1.g00030.1.sm.mk, Zpz_sc01164.1.g00160.1.am.mk,
Zpz_sc00333.1.g00080.1.am.mk, Zpz_sc01934.1.g00030.1.am.mk, Zpz_sc03138.1.g00020.1.sm.mk, Zpz_sc01077.1.g00150.1.es.mkhc, Zpz_sc01269.1.g00130.1.sm.mkhc, Zpz_sc00350.1.g00060.1.am.mk, Zpz_sc00036.1.g01100.1.am.mkhc, Zpz_sc00134.1.g00320.1.sm.mkhc, Zpz_sc02436.1.g00010.1.am.mk, Zpz_sc00786.1.g00060.1.sm.mk, Zpz_sc01215.1.g00030.1.sm.mkhc, Zpz_sc00005.1.g00720.1.sm.mk, Zpz_sc00521.1.g00320.1.sm.mk, Zpz_sc01551.1.g00180.1.am.mk, Zpz_sc01802.1.g00090.1.sm.mk, Zpz_sc01455.1.g00160.1.sm.mk, Zpz_sc00070.1.g00220.1.sm.mk, Zpz_sc01357.1.g00040.1.am.mk, Zpz_sc02091.1.g00070.1.am.mk, Zpz_sc02456.1.g00030.1.sm.mkhc, Zpz_sc00206.1.g00210.1.am.mk, Zpz_sc00060.1.g00130.1.am.mk, Zpz_sc00072.1.g00300.1.am.mk, Zpz_sc05928.1.g00010.1.sm.mk, Zpz_sc03932.1.g00070.1.am.mk,
Zpz_sc00784.1.g00120.1.sm.mk, Zpz_sc03920.1.g00020.1.sm.mk, Zpz_sc01025.1.g00110.1.sm.mk, Zpz_sc03428.1.g00030.1.am.mk, Zpz_sc00265.1.g00130.1.sm.mk, Zpz_sc02336.1.g00040.1.am.mk, Zpz_sc00770.1.g00110.1.sm.mk, Zpz_sc00495.1.g00360.1.sm.mk, Zpz_sc01364.1.g00170.1.sm.mkhc, Zpz_sc00631.1.g00240.1.sm.mk, Zpz_sc00464.1.g00200.1.am.mk, Zpz_sc01870.1.g00140.1.am.mk, Zpz_sc03272.1.g00050.1.sm.mk, Zpz_sc01393.1.g00080.1.sm.mkhc, Zpz_sc00865.1.g00160.1.am.mk, Zpz_sc00267.1.g00120.1.am.mk, Zpz_sc04192.1.g00020.1.am.mk, Zpz_sc02758.1.g00030.1.sm.mk, Zpz_sc00021.1.g00310.1.sm.mkhc, Zpz_sc02044.1.g00020.1.am.mk, Zpz_sc02323.1.g00040.1.am.mk, Zpz_sc00052.1.g00210.1.sm.mkhc, Zpz_sc00418.1.g00310.1.sm.mk, Zpz_sc01719.1.g00180.1.sm.mk, Zpz_sc00556.1.g00100.1.am.mk,
Zpz_sc00175.1.g00310.1.sm.mk, Zpz_sc00020.1.g00840.1.am.mk, Zpz_sc02053.1.g00050.1.sm.mk, Zpz_sc00640.1.g00020.1.am.mk, Zpz_sc00018.1.g00720.1.am.mk, Zpz_sc03140.1.g00060.1.sm.mk, Zpz_sc00620.1.g00060.1.am.mk, Zpz_sc01431.1.g00110.1.sm.mk, Zpz_sc00113.1.g00150.1.es.mkhc, Zpz_sc00559.1.g00080.1.am.mk, Zpz_sc02253.1.g00030.1.am.mk, Zpz_sc01085.1.g00210.1.am.mk, Zpz_sc00897.1.g00100.1.sm.mk, Zpz_sc01996.1.g00120.1.sm.mk, Zpz_sc00419.1.g00020.1.am.mk, Zpz_sc02264.1.g00050.1.am.mk, Zpz_sc00777.1.g00240.1.sm.mk, Zpz_sc00004.1.g01520.1.am.mkhc, Zpz_sc03757.1.g00050.1.sm.mk, Zpz_sc01812.1.g00080.1.sm.mk, Zpz_sc00297.1.g00020.1.am.mk, Zpz_sc00008.1.g00580.1.sm.mk, Zpz_sc00529.1.g00330.1.am.mk, Zpz_sc01680.1.g00190.1.am.mk, Zpz_sc01335.1.g00170.1.am.mk,
Zpz_sc01271.1.g00220.1.sm.mk, Zpz_sc00695.1.g00010.1.sm.mk, Zpz_sc06070.1.g00010.1.am.mk, Zpz_sc00611.1.g00110.1.am.mk, Zpz_sc04837.1.g00010.1.am.mk, Zpz_sc06518.1.g00020.1.sm.mk, Zpz_sc04026.1.g00040.1.am.mk, Zpz_sc03615.1.g00060.1.sm.mkhc, Zpz_sc03662.1.g00010.1.am.mk, Zpz_sc01440.1.g00200.1.am.mk, Zpz_sc00227.1.g00240.1.sm.mkhc, Zpz_sc00595.1.g00180.1.sm.mk, Zpz_sc00382.1.g00180.1.am.mk, Zpz_sc00274.1.g00200.1.am.mk, Zpz_sc00272.1.g00110.1.am.mkhc, Zpz_sc00072.1.g00310.1.am.mk, Zpz_sc01045.1.g00350.1.am.mk, Zpz_sc02125.1.g00020.1.am.mk, Zpz_sc00045.1.g00740.1.am.mk, Zpz_sc00529.1.g00300.1.sm.mk, Zpz_sc00826.1.g00040.1.am.mk, Zpz_sc03217.1.g00030.1.am.mk, Zpz_sc00880.1.g00140.1.am.mk, Zpz_sc01410.1.g00020.1.am.mk, Zpz_sc04192.1.g00030.1.am.mk,
Zpz_sc02823.1.g00020.1.sm.mk, Zpz_sc00408.1.g00080.1.am.mk, Zpz_sc00282.1.g00480.1.am.mk, Zpz_sc00090.1.g00210.1.am.mk, Zpz_sc00403.1.g00380.1.am.mkhc, Zpz_sc00382.1.g00190.1.am.mk, Zpz_sc00645.1.g00160.1.am.mk, Zpz_sc00554.1.g00060.1.am.mk, Zpz_sc01101.1.g00140.1.sm.mk, Zpz_sc00614.1.g00280.1.sm.mkhc, Zpz_sc00768.1.g00060.1.am.mk, Zpz_sc01955.1.g00080.1.am.mk, Zpz_sc01237.1.g00070.1.am.mk, Zpz_sc00717.1.g00220.1.sm.mk, Zpz_sc00113.1.g00480.1.am.mk, Zpz_sc00587.1.g00120.1.am.mk, Zpz_sc00525.1.g00070.1.am.mk, Zpz_sc03555.1.g00020.1.am.mk, Zpz_sc02969.1.g00020.1.sm.mk, Zpz_sc01286.1.g00050.1.am.mk, Zpz_sc00207.1.g00060.1.sm.mkhc, Zpz_sc01078.1.g00010.1.sm.mk, Zpz_sc00062.1.g00610.1.am.mk, Zpz_sc00053.1.g00120.1.am.mk, Zpz_sc02586.1.g00030.1.am.mk,
Zpz_sc01243.1.g00100.1.sm.mk, Zpz_sc00034.1.g00370.1.am.mk, Zpz_sc00537.1.g00020.1.am.mk, Zpz_sc02601.1.g00040.1.am.mk, Zpz_sc00855.1.g00030.1.sm.mkhc, Zpz_sc01668.1.g00030.1.sm.mk, Zpz_sc02883.1.g00070.1.am.mk, Zpz_sc00562.1.g00030.1.sm.mk, Zpz_sc00360.1.g00140.1.sm.mk, Zpz_sc01387.1.g00040.1.am.mk, Zpz_sc00004.1.g00690.1.sm.mk, Zpz_sc00283.1.g00090.1.am.mk, Zpz_sc00616.1.g00020.1.am.mk, Zpz_sc00229.1.g00140.1.am.mk, Zpz_sc00558.1.g00110.1.sm.mkhc, Zpz_sc00158.1.g00040.1.sm.mk, Zpz_sc00006.1.g00580.1.sm.mk, Zpz_sc00189.1.g00080.1.am.mk, Zpz_sc00341.1.g00190.1.am.mk, Zpz_sc00418.1.g00030.1.am.mk, Zpz_sc02096.1.g00040.1.am.mk, Zpz_sc02451.1.g00020.1.am.mk, Zpz_sc05571.1.g00020.1.am.mk, Zpz_sc01046.1.g00120.1.sm.mkhc, Zpz_sc05861.1.g00010.1.am.mk,
Zpz_sc00812.1.g00030.1.am.mk, Zpz_sc00509.1.g00070.1.am.mk, Zpz_sc01553.1.g00110.1.am.mk, Zpz_sc04650.1.g00020.1.am.mk, Zpz_sc00062.1.g00450.1.am.mk, Zpz_sc04802.1.g00020.1.am.mk, Zpz_sc01229.1.g00180.1.am.mk, Zpz_sc00536.1.g00030.1.sm.mkhc, Zpz_sc01442.1.g00040.1.am.mk, Zpz_sc00534.1.g00040.1.am.mk, Zpz_sc00628.1.g00110.1.am.mk, Zpz_sc00724.1.g00070.1.am.mk, Zpz_sc00405.1.g00190.1.sm.mk, Zpz_sc02010.1.g00010.1.am.mk, Zpz_sc01067.1.g00200.1.am.mk, Zpz_sc04476.1.g00020.1.sm.mkhc, Zpz_sc00661.1.g00170.1.am.mk, Zpz_sc00366.1.g00220.1.am.mk, Zpz_sc00046.1.g00760.1.sm.mkhc, Zpz_sc00046.1.g00120.1.am.mk, Zpz_sc01271.1.g00010.1.am.mk, Zpz_sc01263.1.g00020.1.sm.mkhc, Zpz_sc00962.1.g00070.1.am.mk, Zpz_sc01882.1.g00040.1.am.mkhc, Zpz_sc00127.1.g00130.1.sm.mk,
Zpz_sc02557.1.g00020.1.sm.mkhc, Zpz_sc00962.1.g00100.1.am.mk, Zpz_sc00001.1.g00620.1.sm.mk, Zpz_sc00026.1.g01040.1.sm.mk, Zpz_sc02013.1.g00040.1.sm.mk, Zpz_sc00012.1.g00300.1.am.mk, Zpz_sc00977.1.g00110.1.am.mk, Zpz_sc00410.1.g00090.1.am.mk, Zpz_sc00727.1.g00150.1.sm.mk, Zpz_sc02174.1.g00150.1.sm.mk, Zpz_sc00063.1.g00400.1.am.mk, Zpz_sc01827.1.g00130.1.sm.mk, Zpz_sc04459.1.g00030.1.sm.mk, Zpz_sc01205.1.g00200.1.am.mk, Zpz_sc00644.1.g00140.1.sm.mk, Zpz_sc05870.1.g00030.1.sm.mk, Zpz_sc01722.1.g00100.1.am.mk, Zpz_sc00281.1.g00100.1.sm.mk, Zpz_sc00921.1.g00090.1.sm.mk, Zpz_sc01455.1.g00110.1.sm.mkhc, Zpz_sc06256.1.g00010.1.sm.mkhc, Zpz_sc00446.1.g00130.1.sm.mkhc, Zpz_sc04945.1.g00020.1.am.mk, Zpz_sc03612.1.g00020.1.am.mk, Zpz_sc03097.1.g00040.1.am.mk,
Zpz_sc01526.1.g00050.1.am.mk, Zpz_sc03683.1.g00010.1.sm.mkhc, Zpz_sc00050.1.g00460.1.am.mk, Zpz_sc04597.1.g00030.1.am.mk, Zpz_sc00726.1.g00140.1.am.mk, Zpz_sc00210.1.g00300.1.am.mk, Zpz_sc00381.1.g00150.1.sm.mk, Zpz_sc01325.1.g00180.1.am.mk, Zpz_sc01748.1.g00190.1.am.mk, Zpz_sc01485.1.g00020.1.am.mk, Zpz_sc00068.1.g00340.1.sm.mk, Zpz_sc01159.1.g00110.1.am.mk, Zpz_sc00346.1.g00480.1.am.mk, Zpz_sc01498.1.g00060.1.sm.mk, Zpz_sc01175.1.g00080.1.am.mk, Zpz_sc03026.1.g00010.1.am.mk, Zpz_sc05029.1.g00030.1.sm.mkhc, Zpz_sc00858.1.g00080.1.am.mk, Zpz_sc00588.1.g00210.1.es.mkhc, Zpz_sc00104.1.g00130.1.sm.mk, Zpz_sc00644.1.g00160.1.sm.mk, Zpz_sc00047.1.g00180.1.am.mkhc, Zpz_sc01870.1.g00040.1.sm.mkhc, Zpz_sc01761.1.g00080.1.am.mk, Zpz_sc02529.1.g00020.1.am.mk,
Zpz_sc08350.1.g00010.1.am.mk, Zpz_sc01952.1.g00110.1.am.mk, Zpz_sc01612.1.g00080.1.am.mk, Zpz_sc00580.1.g00310.1.am.mk, Zpz_sc04016.1.g00030.1.sm.mkhc, Zpz_sc00635.1.g00170.1.am.mk, Zpz_sc00175.1.g00490.1.am.mk, Zpz_sc02836.1.g00020.1.am.mk, Zpz_sc00085.1.g00050.1.am.mk, Zpz_sc00151.1.g00280.1.sm.mkhc, Zpz_sc01818.1.g00090.1.am.mk, Zpz_sc02948.1.g00020.1.am.mk, Zpz_sc00195.1.g00120.1.am.mk, Zpz_sc00043.1.g00210.1.am.mk, Zpz_sc06729.1.g00010.1.am.mk, Zpz_sc00922.1.g00040.1.sm.mkhc, Zpz_sc00014.1.g00370.1.am.mk, Zpz_sc03623.1.g00030.1.sm.mk, Zpz_sc01205.1.g00210.1.sm.mk, Zpz_sc02443.1.g00040.1.am.mk, Zpz_sc00483.1.g00380.1.am.mkhc, Zpz_sc00787.1.g00080.1.sm.mkhc, Zpz_sc02916.1.g00010.1.sm.mk, Zpz_sc00666.1.g00110.1.am.mk, Zpz_sc01437.1.g00010.1.am.mk,
Zpz_sc07273.1.g00010.1.am.mk, Zpz_sc02732.1.g00020.1.sm.mkhc, Zpz_sc00001.1.g01790.1.am.mk, Zpz_sc05843.1.g00010.1.am.mk, Zpz_sc05247.1.g00020.1.sm.mk, Zpz_sc00190.1.g00240.1.am.mk, Zpz_sc07756.1.g00010.1.am.mk
